Phosphatidylcholine biosynthesis in Nakaseomyces glabratus CBS 138

Class: Phospholipid metabolism. Proteins placed by automatic annotation (unreviewed entries).

Member: phosphatidyl-N-methylethanolamine N-methyltransferase (EC 2.1.1.71). Genes: OPI3 (CAGL0F00363g, Q6FUV4)
  a 1,2-diacyl-sn-glycero-3-phospho-N-methylethanolamine + S-adenosyl-L-methionine = a 1,2-diacyl-sn-glycero-3-phospho-N,N-dimethylethanolamine + S-adenosyl-L-homocysteine + H(+) [RHEA:32735]
  a 1,2-diacyl-sn-glycero-3-phospho-N,N-dimethylethanolamine + S-adenosyl-L-methionine = a 1,2-diacyl-sn-glycero-3-phosphocholine + S-adenosyl-L-homocysteine + H(+) [RHEA:32739]
